Organism: Tarenaya hassleriana
Source: MapMan bin assignment (PLAZA 5.0)

Genes assigned to this bin (1):
- THA.LOC104818682

MapMan bin: RNA processing > organelle machinery > RNA modification > C-to-U RNA editing > PPR-type RNA editing factor activities > RNA editing factor (MEF19)
Identifier: 16.11.3.3.4.14
Parent bin: RNA processing > organelle machinery > RNA modification > C-to-U RNA editing > PPR-type RNA editing factor activities
